A KEGG organism pathway
Organism: Nocardia asteroides (Prokaryotes > Bacteria > Actinomycetota > Nocardia)
Projected from a reference pathway through KEGG orthologs, so not all of it need apply to this organism.

[Reactions]
  alpha-D-Sedoheptulopyranose 7-phosphate => 2-epi-5-epi-Valiolone. alpha-D-Sedoheptulopyranose 7-phosphate <=> 2-epi-5-epi-Valiolone + Orthophosphate (R10937, EC 4.2.3.152). Catalysed by 2-epi-5-epi-valiolone synthase: aroB_1 (NCTC11293_02222).
  2-epi-5-epi-Valiolone => 2-epi-5-epi-Valiolone 7-phosphate. ATP + 2-epi-5-epi-Valiolone <=> ADP + 2-epi-5-epi-Valiolone 7-phosphate (R11185, EC 2.7.1.188). Catalysed by 2-epi-5-epi-valiolone 7-kinase: NCTC11293_02223.
  5-epi-Valiolone 7-phosphate => 5-epi-Valiolol 7-phosphate. 5-epi-Valiolone 7-phosphate + NADH + H+ <=> 5-epi-Valiolol 7-phosphate + NAD+ (R11243, EC 1.1.1.-). Catalysed by 2-epi-valiolone-7-phosphate 1-reductase: NCTC11293_02221.
  Valienone 7-phosphate <=> Validone 7-phosphate (R11236). Catalysed by cyclitol reductase: NCTC11293_02220.
  D-Glucose 1-phosphate => dTDP-glucose. dTTP + D-Glucose 1-phosphate <=> Diphosphate + dTDP-glucose (R02328, EC 2.7.7.24). Catalysed by glucose-1-phosphate thymidylyltransferase: rmlA (NCTC11293_00951).
  dTDP-glucose => dTDP-4-oxo-6-deoxy-D-glucose. dTDP-glucose <=> dTDP-4-oxo-6-deoxy-D-glucose + H2O (R06513, EC 4.2.1.46). Catalysed by dTDP-glucose 4,6-dehydratase: rmlB (NCTC11293_00954).

Name of this pathway: Acarbose and validamycin biosynthesis - Nocardia asteroides
KEGG pathway nad00525
Class: Metabolism > Biosynthesis of other secondary metabolites
